Pathway: Biosynthesis of various plant secondary metabolites - Roseburia rectibacter
KEGG pathway rrk00999
Organism: Roseburia rectibacter (Prokaryotes > Bacteria > Clostridia > Roseburia)
Derived from the reference map by orthology, which does not show that the pathway is active here.
Class: Metabolism > Biosynthesis of other secondary metabolites

[Reactions]
L-Methionine => S-Adenosyl-L-methionine. Orthophosphate + Diphosphate + S-Adenosyl-L-methionine <=> ATP + L-Methionine + H2O (R00177, EC 2.5.1.6). Catalysed by S-adenosylmethionine synthetase: metK (H8S51_003445).
cis-beta-D-Glucosyl-2-hydroxycinnamate => cis-2-Hydroxycinnamate. cis-beta-D-Glucosyl-2-hydroxycinnamate + H2O <=> cis-2-Hydroxycinnamate + D-Glucose (R04998, EC 3.2.1.21). Catalysed by beta-glucosidase: H8S51_007780, H8S51_013550, H8S51_014980, H8S51_015130, H8S51_017675, H8S51_017805, H8S51_017810, H8S51_000560; beta-glucosidase: H8S51_013920, H8S51_015025.
